Organism: Tarenaya hassleriana
Source: MapMan bin assignment (PLAZA 5.0)

Genes assigned to this bin (3):
- THA.LOC104803017
- THA.LOC104808528
- THA.LOC104825394

MapMan bin: RNA processing > RNA surveillance > mRNA deadenylation-dependent decay > mRNA decay factor (PAT1)
Identifier: 16.4.2.5
Parent bin: RNA processing > RNA surveillance > mRNA deadenylation-dependent decay
